Protein biosynthesis > aminoacyl-tRNA synthetase activities > methionine-tRNA ligase
Lotus japonicus, MapMan bin assignment (PLAZA 5.0)

Identifier: 17.2.14
Parent bin: Protein biosynthesis > aminoacyl-tRNA synthetase activities

Genes assigned to this bin (3):
- Lj1g0025527
- Lj5g0009366
- Lj3g0023242
